MapMan bin: RNA processing > RNA 3'-end processing > mRNA polyadenylation > Cleavage and Polyadenylation Specificity Factor (CPSF) complex > phosphatase component Ssu72
Species: Miscanthus sinensis
Database: MapMan bin assignment (PLAZA 5.0)
Identifier: 16.3.1.2.10
Parent bin: RNA processing > RNA 3'-end processing > mRNA polyadenylation > Cleavage and Polyadenylation Specificity Factor (CPSF) complex

Genes assigned to this bin (2):
- Misin14G051000
- Misin15G073200
